PWY-5386-1 in Undaria pinnatifida
Subsystem of 16bestgem Undaria pinnatifida, a genome-scale metabolic model of Undaria pinnatifida. It holds 3 reactions and 15 genes.

- (R)-S-lactoylglutathione <-> methylglyoxal + glutathione in the cytosol. (R)-S-Lactoylglutathione methylglyoxal-lyase (isomerizing), encoded by (UNPIN0033CG0480) or (UNPIN0021CG0180) or (UNPIN0081CG0070) or (UNPIN0952CG0040) or (UNPIN0113CG0270) or (UNPIN0448CG0090) or (UNPIN0554CG0040) or (UNPIN0033CG0480 and UNPIN0081CG0070).
- (R)-S-lactoylglutathione + H2O -> H+ + glutathione + (R)-lactate in the cytosol. S-(2-Hydroxyacyl)glutathione hydrolase, encoded by (UNPIN0001CG0310) or (UNPIN0365CG0080) or (UNPIN0560CG0010).
- (R)-lactate + 2 an oxidized c-type cytochrome -> pyruvate + 2 a reduced c-type cytochrome + 2 H+ in the cytosol. D-lactate dehydrogenase (cytochrome), encoded by (UNPIN0280CG0030) or (UNPIN0657CG0050) or (UNPIN0384CG0090) or (UNPIN0718CG0090 and UNPIN0312CG0220).